# Lipid metabolism > glycerolipid metabolism > glycerolipid degradation > triacylglycerol lipase activities

Organism: Spirodela polyrhiza
Source: MapMan bin assignment (MapMan store resource 545)

Lipid metabolism > glycerolipid metabolism > glycerolipid degradation > triacylglycerol lipase activities > monoacylglycerol lipase (7):
spipo19g0035400 spipo23g0026900 spipo23g0027000 spipo7g0000400 spipo6g0048200 spipo19g0035600 spipo29g0020700

Lipid metabolism > glycerolipid metabolism > glycerolipid degradation > triacylglycerol lipase activities > diacyl-/triacylglycerol lipase activities (8):
spipo0g0056100, spipo0g0106600, spipo13g0027500, spipo15g0025300, spipo25g0006800, spipo3g0053200, spipo3g0053300, spipo7g0046100

Identifier: 5.2.10.1
Parent bin: Lipid metabolism > glycerolipid metabolism > glycerolipid degradation
Child terms with annotated genes: Lipid metabolism > glycerolipid metabolism > glycerolipid degradation > triacylglycerol lipase activities > monoacylglycerol lipase (7); Lipid metabolism > glycerolipid metabolism > glycerolipid degradation > triacylglycerol lipase activities > diacyl-/triacylglycerol lipase activities (8)
